Triacylglycerol degradation in Rotaria sordida

Class: Glycerolipid metabolism. Proteins placed by automatic annotation (unreviewed entries).

Member: triacylglycerol lipase (EC 3.1.1.3); hormone-sensitive lipase (EC 3.1.1.79). Genes: JXQ802_LOCUS4319 (A0A813SMJ4)
  a triacylglycerol + H2O = a diacylglycerol + a fatty acid + H(+) [RHEA:12044]
  1-(9Z-octadecenoyl)-glycerol + H2O = glycerol + (9Z)-octadecenoate + H(+) [RHEA:38487]
  1,2,3-tri-(9Z-octadecenoyl)-glycerol + H2O = di-(9Z)-octadecenoylglycerol + (9Z)-octadecenoate + H(+) [RHEA:38575]
  1,2-di-(9Z-octadecenoyl)-glycerol + (9Z)-octadecenoate + H(+) = 1,2,3-tri-(9Z-octadecenoyl)-glycerol + H2O [RHEA:38379]
  2-(9Z-octadecenoyl)-glycerol + H2O = glycerol + (9Z)-octadecenoate + H(+) [RHEA:38491]
  2-(5Z,8Z,11Z,14Z-eicosatetraenoyl)-glycerol + H2O = glycerol + (5Z,8Z,11Z,14Z)-eicosatetraenoate + H(+) [RHEA:26132]
  all-trans-retinyl hexadecanoate + H2O = all-trans-retinol + hexadecanoate + H(+) [RHEA:13933]
  cholesteryl (9Z-octadecenoate) + H2O = cholesterol + (9Z)-octadecenoate + H(+) [RHEA:33875]
  1-O-hexadecyl-2-acetyl-sn-glycerol + H2O = 1-O-hexadecyl-sn-glycerol + acetate + H(+) [RHEA:38563]
  2,3-di-(9Z)-octadecenoyl-sn-glycerol + H2O = 2-(9Z-octadecenoyl)-glycerol + (9Z)-octadecenoate + H(+) [RHEA:38383]
  1,2-di-(9Z-octadecenoyl)-glycerol + H2O = 2-(9Z-octadecenoyl)-glycerol + (9Z)-octadecenoate + H(+) [RHEA:38659]
  1,2-di-(9Z-octadecenoyl)-sn-glycerol + H2O = (9Z-octadecenoyl)-glycerol + (9Z)-octadecenoate + H(+) [RHEA:39935]
  a diacylglycerol + H2O = a monoacylglycerol + a fatty acid + H(+) [RHEA:32731]
  1,3-di-(9Z-octadecenoyl)-glycerol + H2O = 1-(9Z-octadecenoyl)-glycerol + (9Z)-octadecenoate + H(+) [RHEA:39939]
  1,2-di-(9Z-octadecenoyl)-glycerol + H2O = (9Z-octadecenoyl)-glycerol + (9Z)-octadecenoate + H(+) [RHEA:38455]
  a monoacylglycerol + H2O = glycerol + a fatty acid + H(+) [RHEA:15245]
Member: triacylglycerol lipase (EC 3.1.1.3); hormone-sensitive lipase (EC 3.1.1.79). Genes: JXQ802_LOCUS4379 (A0A813SZI7)
  a triacylglycerol + H2O = a diacylglycerol + a fatty acid + H(+) [RHEA:12044]
  1-(9Z-octadecenoyl)-glycerol + H2O = glycerol + (9Z)-octadecenoate + H(+) [RHEA:38487]
  1,2,3-tri-(9Z-octadecenoyl)-glycerol + H2O = di-(9Z)-octadecenoylglycerol + (9Z)-octadecenoate + H(+) [RHEA:38575]
  1,2-di-(9Z-octadecenoyl)-glycerol + (9Z)-octadecenoate + H(+) = 1,2,3-tri-(9Z-octadecenoyl)-glycerol + H2O [RHEA:38379]
  2-(9Z-octadecenoyl)-glycerol + H2O = glycerol + (9Z)-octadecenoate + H(+) [RHEA:38491]
  2-(5Z,8Z,11Z,14Z-eicosatetraenoyl)-glycerol + H2O = glycerol + (5Z,8Z,11Z,14Z)-eicosatetraenoate + H(+) [RHEA:26132]
  1-O-hexadecyl-2-acetyl-sn-glycerol + H2O = 1-O-hexadecyl-sn-glycerol + acetate + H(+) [RHEA:38563]
  a monoacylglycerol + H2O = glycerol + a fatty acid + H(+) [RHEA:15245]
  1,3-di-(9Z-octadecenoyl)-glycerol + H2O = 1-(9Z-octadecenoyl)-glycerol + (9Z)-octadecenoate + H(+) [RHEA:39939]
  2,3-di-(9Z)-octadecenoyl-sn-glycerol + H2O = 2-(9Z-octadecenoyl)-glycerol + (9Z)-octadecenoate + H(+) [RHEA:38383]
  1,2-di-(9Z-octadecenoyl)-glycerol + H2O = 2-(9Z-octadecenoyl)-glycerol + (9Z)-octadecenoate + H(+) [RHEA:38659]
  cholesteryl (9Z-octadecenoate) + H2O = cholesterol + (9Z)-octadecenoate + H(+) [RHEA:33875]
  all-trans-retinyl hexadecanoate + H2O = all-trans-retinol + hexadecanoate + H(+) [RHEA:13933]
  1,2-di-(9Z-octadecenoyl)-glycerol + H2O = (9Z-octadecenoyl)-glycerol + (9Z)-octadecenoate + H(+) [RHEA:38455]
  1,2-di-(9Z-octadecenoyl)-sn-glycerol + H2O = (9Z-octadecenoyl)-glycerol + (9Z)-octadecenoate + H(+) [RHEA:39935]
  a diacylglycerol + H2O = a monoacylglycerol + a fatty acid + H(+) [RHEA:32731]
Member: triacylglycerol lipase (EC 3.1.1.3); hormone-sensitive lipase (EC 3.1.1.79). Genes: JXQ802_LOCUS31973 (A0A815H371)
  a triacylglycerol + H2O = a diacylglycerol + a fatty acid + H(+) [RHEA:12044]
  1-(9Z-octadecenoyl)-glycerol + H2O = glycerol + (9Z)-octadecenoate + H(+) [RHEA:38487]
  1,2,3-tri-(9Z-octadecenoyl)-glycerol + H2O = di-(9Z)-octadecenoylglycerol + (9Z)-octadecenoate + H(+) [RHEA:38575]
  2-(9Z-octadecenoyl)-glycerol + H2O = glycerol + (9Z)-octadecenoate + H(+) [RHEA:38491]
  1,2-di-(9Z-octadecenoyl)-glycerol + (9Z)-octadecenoate + H(+) = 1,2,3-tri-(9Z-octadecenoyl)-glycerol + H2O [RHEA:38379]
  2-(5Z,8Z,11Z,14Z-eicosatetraenoyl)-glycerol + H2O = glycerol + (5Z,8Z,11Z,14Z)-eicosatetraenoate + H(+) [RHEA:26132]
  a monoacylglycerol + H2O = glycerol + a fatty acid + H(+) [RHEA:15245]
  all-trans-retinyl hexadecanoate + H2O = all-trans-retinol + hexadecanoate + H(+) [RHEA:13933]
  1-O-hexadecyl-2-acetyl-sn-glycerol + H2O = 1-O-hexadecyl-sn-glycerol + acetate + H(+) [RHEA:38563]
  1,2-di-(9Z-octadecenoyl)-glycerol + H2O = (9Z-octadecenoyl)-glycerol + (9Z)-octadecenoate + H(+) [RHEA:38455]
  a diacylglycerol + H2O = a monoacylglycerol + a fatty acid + H(+) [RHEA:32731]
  1,3-di-(9Z-octadecenoyl)-glycerol + H2O = 1-(9Z-octadecenoyl)-glycerol + (9Z)-octadecenoate + H(+) [RHEA:39939]
  1,2-di-(9Z-octadecenoyl)-sn-glycerol + H2O = (9Z-octadecenoyl)-glycerol + (9Z)-octadecenoate + H(+) [RHEA:39935]
  cholesteryl (9Z-octadecenoate) + H2O = cholesterol + (9Z)-octadecenoate + H(+) [RHEA:33875]
  2,3-di-(9Z)-octadecenoyl-sn-glycerol + H2O = 2-(9Z-octadecenoyl)-glycerol + (9Z)-octadecenoate + H(+) [RHEA:38383]
  1,2-di-(9Z-octadecenoyl)-glycerol + H2O = 2-(9Z-octadecenoyl)-glycerol + (9Z)-octadecenoate + H(+) [RHEA:38659]
